Multi-process regulation > Rop-GTPase regulatory system > RopGEF guanine nucleotide exchange factor activities > exchange factor (SWAP70)
Petunia axillaris, MapMan bin assignment (PLAZA 5.0)

Identifier: 27.4.3.3
Parent bin: Multi-process regulation > Rop-GTPase regulatory system > RopGEF guanine nucleotide exchange factor activities

Genes assigned to this bin (1):
- Peaxi162Scf00416g00116
